IMP biosynthesis via salvage pathway in Serendipita indica DSM 11827

Class: Purine metabolism. Proteins placed by automatic annotation (unreviewed entries).

Other members. Genes: PIIN_08545 (G4TTF0)
